Molybdopterin biosynthesis in Halobacillus trueperi

Class: Cofactor biosynthesis. Proteins placed by automatic annotation (unreviewed entries).

Member: molybdopterin molybdotransferase (EC 2.10.1.1). Genes: DYE48_02045 (A0A3E0JEC4)
  adenylyl-molybdopterin + molybdate = Mo-molybdopterin + AMP + H(+) [RHEA:35047]
Member: GTP 3',8-cyclase (EC 4.1.99.22). Genes: moaA (DYE48_02050, A0A3E0JEC7)
  GTP + AH2 + S-adenosyl-L-methionine = (8S)-3',8-cyclo-7,8-dihydroguanosine 5'-triphosphate + 5'-deoxyadenosine + L-methionine + A + H(+) [RHEA:49576]
Member: cyclic pyranopterin monophosphate synthase (EC 4.6.1.17). Genes: moaC (DYE48_15240, A0A3E0J532)
  (8S)-3',8-cyclo-7,8-dihydroguanosine 5'-triphosphate = cyclic pyranopterin phosphate + diphosphate [RHEA:49580]
Other members. Genes: DYE48_14105 (A0A3E0J5X2), moaD (DYE48_13690, A0A3E0J690)
